MapMan bin: Cellular respiration > oxidative phosphorylation > ATP synthase complex > peripheral MF1 subcomplex > subunit delta_
Species: Micromonas commoda
Database: MapMan bin assignment (PLAZA 5.0)
Identifier: 2.4.6.2.5
Parent bin: Cellular respiration > oxidative phosphorylation > ATP synthase complex > peripheral MF1 subcomplex

Genes assigned to this bin (1):
- MCO10G364
